Molybdopterin biosynthesis in Pandoraea horticolens

Class: Cofactor biosynthesis. Proteins placed by automatic annotation (unreviewed entries).

Member: molybdopterin synthase (EC 2.8.1.12). Genes: PHO31112_01340 (A0A5E4TAY1)
  2 [molybdopterin-synthase sulfur-carrier protein]-C-terminal-Gly-aminoethanethioate + cyclic pyranopterin phosphate + H2O = molybdopterin + 2 [molybdopterin-synthase sulfur-carrier protein]-C-terminal Gly-Gly + 2 H(+) [RHEA:26333]
Member: molybdopterin adenylyltransferase (EC 2.7.7.75). Genes: PHO31112_00905 (A0A5E4SNN7)
  molybdopterin + ATP + H(+) = adenylyl-molybdopterin + diphosphate [RHEA:31331]
Member: molybdopterin molybdotransferase (EC 2.10.1.1). Genes: PHO31112_01338 (A0A5E4TB04), moeA_2 (PHO31112_01991, A0A5E4UF73)
  adenylyl-molybdopterin + molybdate = Mo-molybdopterin + AMP + H(+) [RHEA:35047]
Member: GTP 3',8-cyclase (EC 4.1.99.22). Genes: moaA (PHO31112_01994, A0A5E4UDW0)
  GTP + AH2 + S-adenosyl-L-methionine = (8S)-3',8-cyclo-7,8-dihydroguanosine 5'-triphosphate + 5'-deoxyadenosine + L-methionine + A + H(+) [RHEA:49576]
Member: cyclic pyranopterin monophosphate synthase (EC 4.6.1.17). Genes: moaC (PHO31112_04402, A0A5E4YB25)
  (8S)-3',8-cyclo-7,8-dihydroguanosine 5'-triphosphate = cyclic pyranopterin phosphate + diphosphate [RHEA:49580]
